Pathway: Base excision repair - Corynebacterium casei
KEGG pathway ccg03410
Organism: Corynebacterium casei (Prokaryotes > Bacteria > Actinomycetota > Corynebacterium)
The steps and any description are KEGG's general ones. This genome's genes are matched to them by orthology.
Class: Genetic Information Processing > Replication and repair

[Genes]
- CCASEI_01875: endonuclease III [K10773; EC 3.2.2.-, 4.2.99.18]
- CCASEI_08010: uracil-DNA glycosylase [K03648; EC 3.2.2.27]
- CCASEI_12470: A/G-specific adenine glycosylase [K03575; EC 3.2.2.31]
- CCASEI_05850: Formamidopyrimidine-DNA glycosylase [K10563; EC 3.2.2.23, 4.2.99.18]
- CCASEI_13615: DNA-formamidopyrimidine glycosylase [K10563; EC 3.2.2.23, 4.2.99.18]
- CCASEI_10190: endonuclease VIII [K05522; EC 3.2.2.-, 4.2.99.18]
- CCASEI_09995: 3-methyladenine DNA glycosylase [K01246; EC 3.2.2.20]
- CCASEI_12100: DNA-3-methyladenine glycosylase I [K01246; EC 3.2.2.20]
- CCASEI_09185: TDG/mug DNA glycosylase family protein [K03649; EC 3.2.2.28]
- CCASEI_12730: exodeoxyribonuclease III [K01142; EC 3.1.11.2]
- CCASEI_03380: exodeoxyribonuclease [K01142; EC 3.1.11.2]
- ligA (CCASEI_08490): NAD-dependent DNA ligase LigA [K01972; EC 6.5.1.2]
